Organism: Xenopus tropicalis

Ligands in cell-cell communication lists:
1. ghrh: listed by ConnectomeDB2025; inferred from the human pair; PMID 19088192
2. ghrl: listed by ConnectomeDB2025; inferred from the human pair; PMID 10604470, 11227737, 11314756, 12907757, 15905359, 21402696
3. leap2: listed by ConnectomeDB2025; inferred from the human pair; PMID 29233536

Receptor: ghsr